Purine nucleoside salvage in Botryobasidium botryosum FD-172 SS1

Class: Purine metabolism. Proteins placed by automatic annotation (unreviewed entries).

Other members. Genes: BOTBODRAFT_39317 (A0A067LX14)
